Gibberellin biosynthesis III (early C-13 hydroxylation)

Organism: Capsella rubella
Source: Plant Reactome R-CRU-1119294; GO: gibberellin biosynthetic process (GO:0009686)

Inferred computationally, by protein orthology, from the curated rice pathway; names of forms and residue numbers follow that pathway's proteins.

Parent pathway: Hormone signaling, transport, and metabolism

Steps in order:

1. GA53+O2+alpha-ketoglutarate->GA44+CO2+succinate
Inputs: GA53 + O2 + 2OG
Outputs: GA44 + CO2 + SUCCA
Location: cytosol
Catalyst: gibberellin 20-oxidase, gibberellin 2-beta-dioxygenase activity (EC 1.14.11.13)
Where:
  GA53 = gibberellin A53
  2OG = 2-oxoglutarate(2-)
  GA44 = gibberellin A44
  SUCCA = succinate(2-)
  gibberellin 20-oxidase = any of Carubv10026663m, Homologues of oxidoreductase (LOC_OS01G09300.1)
  Homologues of oxidoreductase (LOC_OS01G09300.1) = any of Carubv10019486m, Carubv10019424m, Carubv10009694m, Carubv10016550m
Followed by: step 2

2. GA44+alpha-ketoglutarate+O2->GA19+succinate+CO2
Inputs: GA44 + O2 + 2OG
Outputs: GA19 + CO2 + SUCCA
Location: cytosol
Catalyst: gibberellin 20-oxidase, gibberellin 2-beta-dioxygenase activity (EC 1.14.11.13)
Where:
  GA19 = gibberellin A19
Followed by: step 4, step 3

3. GA19+O2+alpha-ketoglutarate->GA20+CO2+succinate
Inputs: GA19 + O2 + 2OG
Outputs: GA20 + CO2 + SUCCA
Location: cytosol
Where:
  GA20 = gibberellin A20

4. GA19+O2+alpha-ketoglutarate->GA17+succinate+CO2
Inputs: GA19 + O2 + 2OG
Outputs: GA17 + CO2 + SUCCA
Location: cytosol
Catalyst: gibberellin 20-oxidase, gibberellin 2-beta-dioxygenase activity (EC 1.14.11.13)
Where:
  GA17 = gibberellin A17

Genes (5): Carubv10009694m, Carubv10016550m, Carubv10019424m, Carubv10019486m, Carubv10026663m